# Lus10028713.g targets

Organism: Linum usitatissimum
Source: PlantRegMap
Method: promoter motif matches that lie in conserved elements or pass the FunTFBS conservation filter

Targets with a functional binding site (FunTFBS) (5):
Lus10009400.g, Lus10010904.g, Lus10039719.g, Lus10010234.g, Lus10039720.g
